MapMan bin: RNA biosynthesis > RNA polymerase II-dependent transcription > transcription co-activation > SAGA complex > DUB histone deubiquitinating module > component SGF11
Species: Glycine max
Database: MapMan bin assignment (PLAZA 5.0)
Identifier: 15.3.4.3.2.1
Parent bin: RNA biosynthesis > RNA polymerase II-dependent transcription > transcription co-activation > SAGA complex > DUB histone deubiquitinating module

Genes assigned to this bin (2):
- LOC100798460 (ataxin-7-like protein 3-like)
- LOC100802564 (ataxin-7-like protein 3-like)
